Organism: Roseivivax jejudonensis. Proteins placed by automatic annotation (unreviewed entries).

Member: D-alanine--D-alanine ligase (EC 6.3.2.4). Genes: ddlB (ROJ8625_02525, A0A1X6ZGC0)
  2 D-alanine + ATP = D-alanyl-D-alanine + ADP + phosphate + H(+) [RHEA:11224]
Member: UDP-N-acetylmuramate dehydrogenase (EC 1.3.1.98). Genes: murB (ROJ8625_02526, A0A1X6ZH75)
  UDP-N-acetyl-alpha-D-muramate + NADP(+) = UDP-N-acetyl-3-O-(1-carboxyvinyl)-alpha-D-glucosamine + NADPH + H(+) [RHEA:12248]
Member: glutamate racemase (EC 5.1.1.3). Genes: murI (ROJ8625_02049, A0A1X6Z6T0)
  L-glutamate = D-glutamate [RHEA:12813]
Member: UDP-N-acetylmuramoyl-L-alanine--D-glutamate ligase (EC 6.3.2.9). Genes: murD (ROJ8625_03806, A0A1X7A9H2)
  UDP-N-acetyl-alpha-D-muramoyl-L-alanine + D-glutamate + ATP = UDP-N-acetyl-alpha-D-muramoyl-L-alanyl-D-glutamate + ADP + phosphate + H(+) [RHEA:16429]
Member: UDP-N-acetylglucosamine 1-carboxyvinyltransferase (EC 2.5.1.7). Genes: murA (ROJ8625_02342, A0A1X6ZDB0)
  phosphoenolpyruvate + UDP-N-acetyl-alpha-D-glucosamine = UDP-N-acetyl-3-O-(1-carboxyvinyl)-alpha-D-glucosamine + phosphate [RHEA:18681]
Member: UDP-N-acetylmuramate--L-alanine ligase (EC 6.3.2.8). Genes: murC (ROJ8625_02529, A0A1X6ZH22)
  UDP-N-acetyl-alpha-D-muramate + L-alanine + ATP = UDP-N-acetyl-alpha-D-muramoyl-L-alanine + ADP + phosphate + H(+) [RHEA:23372]
Member: UDP-N-acetylmuramoyl-L-alanyl-D-glutamate--2,6-diaminopimelate ligase (EC 6.3.2.13). Genes: murE (ROJ8625_03802, A0A1X7A7H9)
  UDP-N-acetyl-alpha-D-muramoyl-L-alanyl-D-glutamate + meso-2,6-diaminopimelate + ATP = UDP-N-acetyl-alpha-D-muramoyl-L-alanyl-gamma-D-glutamyl-meso-2,6-diaminopimelate + ADP + phosphate + H(+) [RHEA:23676]
Member: peptidoglycan glycosyltransferase (EC 2.4.99.28). Genes: pbpG_1 (ROJ8625_00644, A0A1X6YEJ4), mrcA (ROJ8625_01138, A0A1X6YRV1), mrdB (ROJ8625_03544, A0A1X7A1Y0), pbpG_2 (ROJ8625_03565, A0A1X7A2Y5)
  [GlcNAc-(1->4)-Mur2Ac(oyl-L-Ala-gamma-D-Glu-L-Lys-D-Ala-D-Ala)](n)-di-trans,octa-cis-undecaprenyl diphosphate + beta-D-GlcNAc-(1->4)-Mur2Ac(oyl-L-Ala-gamma-D-Glu-L-Lys-D-Ala-D-Ala)-di-trans,octa-cis-undecaprenyl diphosphate = [GlcNAc-(1->4)-Mur2Ac(oyl-L-Ala-gamma-D-Glu-L-Lys-D-Ala-D-Ala)](n+1)-di-trans,octa-cis-undecaprenyl diphosphate + di-trans,octa-cis-undecaprenyl diphosphate + H(+) [RHEA:23708]
Member: UDP-N-acetylmuramoyl-tripeptide--D-alanyl-D-alanine ligase (EC 6.3.2.10). Genes: murF (ROJ8625_03803, A0A1X7A6Z0)
  D-alanyl-D-alanine + UDP-N-acetyl-alpha-D-muramoyl-L-alanyl-gamma-D-glutamyl-meso-2,6-diaminopimelate + ATP = UDP-N-acetyl-alpha-D-muramoyl-L-alanyl-gamma-D-glutamyl-meso-2,6-diaminopimeloyl-D-alanyl-D-alanine + ADP + phosphate + H(+) [RHEA:28374]
Member: phospho-N-acetylmuramoyl-pentapeptide-transferase (EC 2.7.8.13). Genes: mraY (ROJ8625_03804, A0A1X7A7R5)
  UDP-N-acetyl-alpha-D-muramoyl-L-alanyl-gamma-D-glutamyl-meso-2,6-diaminopimeloyl-D-alanyl-D-alanine + di-trans,octa-cis-undecaprenyl phosphate = di-trans,octa-cis-undecaprenyl diphospho-N-acetyl-alpha-D-muramoyl-L-alanyl-D-glutamyl-meso-2,6-diaminopimeloyl-D-alanyl-D-alanine + UMP [RHEA:28386]
Member: undecaprenyldiphospho-muramoylpentapeptide beta-N-acetylglucosaminyltransferase (EC 2.4.1.227). Genes: murG (ROJ8625_02530, A0A1X6ZIY3)
  di-trans,octa-cis-undecaprenyl diphospho-N-acetyl-alpha-D-muramoyl-L-alanyl-D-glutamyl-meso-2,6-diaminopimeloyl-D-alanyl-D-alanine + UDP-N-acetyl-alpha-D-glucosamine = di-trans,octa-cis-undecaprenyl diphospho-[N-acetyl-alpha-D-glucosaminyl-(1->4)]-N-acetyl-alpha-D-muramoyl-L-alanyl-D-glutamyl-meso-2,6-diaminopimeloyl-D-alanyl-D-alanine + UDP + H(+) [RHEA:31227]
Other members. Genes: murJ (ROJ8625_00470, A0A1X6YA81), dacC (ROJ8625_01530, A0A1X6YVJ1), ROJ8625_01972 (A0A1X6Z5C7), ROJ8625_02432 (A0A1X6ZF55), erfK_1 (ROJ8625_02660, A0A1X6ZIN6), erfK_2 (ROJ8625_02887, A0A1X6ZPX2), ROJ8625_02889 (A0A1X6ZQ66)

Pathway: peptidoglycan biosynthesis (cell wall biogenesis) in Roseivivax jejudonensis.
